Organism: Aliicoccus persicus. Proteins placed by automatic annotation (unreviewed entries).

Sub-pathway: L-alanine and anthranilate from L-kynurenine
Step 1 of 1: kynureninase (EC 3.7.1.3). Genes: kynU (SAMN05192557_1892, A0A662Z519)
  3-hydroxy-L-kynurenine + H2O = 3-hydroxyanthranilate + L-alanine + H(+) [RHEA:25143]
  L-kynurenine + H2O = anthranilate + L-alanine + H(+) [RHEA:16813]

Pathway: L-kynurenine degradation (amino-acid degradation) in Aliicoccus persicus.
